RNA processing > RNA surveillance > exosome complex > EXO9 core complex > component RRP4
Daucus carota, MapMan bin assignment (PLAZA 5.0)

Identifier: 16.4.1.1.7
Parent bin: RNA processing > RNA surveillance > exosome complex > EXO9 core complex

Genes assigned to this bin (1):
- DCAR_018396
